Iron-sulfur cluster biosynthesis in Rhizobacter koreensis

Class: Cofactor biosynthesis. Proteins placed by automatic annotation (unreviewed entries).

Member: cysteine desulfurase (EC 2.8.1.7). Genes: iscS (HQN59_20360, A0A7Y6TYH8)
  (sulfur carrier)-H + L-cysteine = (sulfur carrier)-SH + L-alanine [RHEA:43892]
